Organism: Streptomyces cinnamoneus. Proteins placed by automatic annotation (unreviewed entries).

Other members. Genes: glgB (BLA24_23995, A0A2G1XER0)

Pathway: glycogen biosynthesis (glycan biosynthesis) in Streptomyces cinnamoneus.
